L-arginine biosynthesis in Halosimplex rubrum

Class: Amino-acid biosynthesis. Proteins placed by automatic annotation (unreviewed entries).

Sub-pathway: carbamoyl phosphate from bicarbonate
Step 1 of 1: carbamoyl-phosphate synthase (glutamine-hydrolyzing) (EC 6.3.5.5). Genes: carA (HZS55_13335, A0A7D5T530)
  hydrogencarbonate + L-glutamine + 2 ATP + H2O = carbamoyl phosphate + L-glutamate + 2 ADP + phosphate + 2 H(+) [RHEA:18633]
  L-glutamine + H2O = L-glutamate + NH4(+) [RHEA:15889]
Step 1 of 1: carbamoyl-phosphate synthase (glutamine-hydrolyzing) (EC 6.3.5.5); carbamoyl-phosphate synthase (ammonia) (EC 6.3.4.16). Genes: carB (HZS55_13300, A0A7D5P4S8)
  hydrogencarbonate + L-glutamine + 2 ATP + H2O = carbamoyl phosphate + L-glutamate + 2 ADP + phosphate + 2 H(+) [RHEA:18633]
  hydrogencarbonate + NH4(+) + 2 ATP = carbamoyl phosphate + 2 ADP + phosphate + 2 H(+) [RHEA:18029]

Sub-pathway: L-arginine from L-ornithine and carbamoyl phosphate
Step 2 of 3: argininosuccinate synthase (EC 6.3.4.5). Genes: argG (HZS55_04360, A0A7D5P2P6)
  L-citrulline + L-aspartate + ATP = 2-(N(omega)-L-arginino)succinate + AMP + diphosphate + H(+) [RHEA:10932]
Step 3 of 3: argininosuccinate lyase (EC 4.3.2.1). Genes: argH (HZS55_04365, A0A7D5P3H6)
  2-(N(omega)-L-arginino)succinate = fumarate + L-arginine [RHEA:24020]

Not placed at a step:
Member: [amino group carrier protein]-gamma-(L-lysyl)-L-glutamate aminotransferase (EC 2.6.1.118); [amino-group carrier protein]-gamma-(L-ornithyl)-L-glutamate aminotransferase (EC 2.6.1.124). Genes: lysJ (HZS55_04390, A0A7D5T463)
  [amino-group carrier protein]-C-terminal-gamma-(L-lysyl)-L-glutamate + 2-oxoglutarate = [amino-group carrier protein]-C-terminal-N-(1-carboxy-5-oxopentan-1-yl)-L-glutamine + L-glutamate [RHEA:41952]
  [amino-group carrier protein]-C-terminal-gamma-(L-ornithyl)-L-glutamate + 2-oxoglutarate = [amino-group carrier protein]-C-terminal-gamma-(L-glutamyl-5-semialdehyde)-L-glutamate + L-glutamate [RHEA:52672]
Member: [amino-group carrier protein]-L-glutamate 6-kinase (EC 2.7.2.19); [amino-group carrier protein]-L-2-aminoadipate 6-kinase (EC 2.7.2.17). Genes: lysZ (HZS55_04385, A0A7D5SYU6)
  [amino-group carrier protein]-C-terminal-gamma-(L-glutamyl)-L-glutamate + ATP = [amino-group carrier protein]-C-terminal-gamma-(5-phospho-L-glutamyl)-L-glutamate + ADP [RHEA:52632]
  [amino-group carrier protein]-C-terminal-N-(1,4-dicarboxybutan-1-yl)-L-glutamine + ATP = [amino-group carrier protein]-C-terminal-N-(1-carboxy-5-phosphooxy-5-oxopentan-1-yl)-L-glutamine + ADP [RHEA:41944]
Member: [amino-group carrier protein]-5-phospho-L-glutamate reductase (EC 1.2.1.106); [amino-group carrier protein]-6-phospho-L-2-aminoadipate reductase (EC 1.2.1.103). Genes: lysY (HZS55_04380, A0A7D5SPD6)
  [amino-group carrier protein]-C-terminal-gamma-(L-glutamyl-5-semialdehyde)-L-glutamate + phosphate + NADP(+) = [amino-group carrier protein]-C-terminal-gamma-(5-phospho-L-glutamyl)-L-glutamate + NADPH + H(+) [RHEA:52668]
  [amino-group carrier protein]-C-terminal-N-(1-carboxy-5-oxopentan-1-yl)-L-glutamine + phosphate + NADP(+) = [amino-group carrier protein]-C-terminal-N-(1-carboxy-5-phosphooxy-5-oxopentan-1-yl)-L-glutamine + NADPH + H(+) [RHEA:41948]
Member: [amino group carrier protein]-ornithine hydrolase (EC 3.5.1.132); [amino group carrier protein]-lysine hydrolase (EC 3.5.1.130). Genes: lysK (HZS55_04395, A0A7D5T353)
  [amino-group carrier protein]-C-terminal-gamma-(L-ornithyl)-L-glutamate + H2O = [amino-group carrier protein]-C-terminal-L-glutamate + L-ornithine [RHEA:52676]
  [amino-group carrier protein]-C-terminal-gamma-(L-lysyl)-L-glutamate + H2O = [amino-group carrier protein]-C-terminal-L-glutamate + L-lysine [RHEA:48684]
